Phenylalanine metabolism - Thalassomonas haliotis
KEGG pathway that00360
Organism: Thalassomonas haliotis (Prokaryotes > Bacteria > other Gammaproteobacteria > Thalassomonas)
Projected from a reference pathway through KEGG orthologs, so not all of it need apply to this organism.
Class: Metabolism > Amino acid metabolism

Reactions
- trans-3-Hydroxycinnamate => trans-2,3-Dihydroxycinnamate. trans-3-Hydroxycinnamate + Oxygen + NADH + H+ <=> trans-2,3-Dihydroxycinnamate + H2O + NAD+ (R06787, EC 1.14.13.127). Catalysed by 3-(3-hydroxy-phenyl)propionate hydroxylase: H3N35_25790.
- 3-(3-Hydroxyphenyl)propanoic acid => 3-(2,3-Dihydroxyphenyl)propanoate. 3-(3-Hydroxyphenyl)propanoic acid + Oxygen + NADH + H+ <=> 3-(2,3-Dihydroxyphenyl)propanoate + H2O + NAD+ (R06786, EC 1.14.13.127). Catalysed by 3-(3-hydroxy-phenyl)propionate hydroxylase: H3N35_25790.
- Phenylpyruvate <=> L-Phenylalanine. L-Phenylalanine + 2-Oxoglutarate <=> Phenylpyruvate + L-Glutamate (R00694, EC 2.6.1.1, 2.6.1.9). Catalysed by aspartate aminotransferase: H3N35_26465; histidinol-phosphate aminotransferase: hisC (H3N35_09555).
- Phenylpyruvate => 2-Hydroxyphenylacetate. Phenylpyruvate + Oxygen <=> 2-Hydroxyphenylacetate + CO2 (R01372, EC 1.13.11.27). Catalysed by 4-hydroxyphenylpyruvate dioxygenase: hppD (H3N35_08030), hppD (H3N35_25785).
- L-Phenylalanine => 2-Phenylacetamide. L-Phenylalanine + Oxygen <=> 2-Phenylacetamide + CO2 (R00698, EC 1.11.1.21). Catalysed by catalase-peroxidase: katG (H3N35_03905).
- L-Phenylalanine => L-Tyrosine. Tetrahydrobiopterin + L-Phenylalanine + Oxygen <=> Dihydrobiopterin + L-Tyrosine + H2O (R01795, EC 1.14.16.1). Catalysed by phenylalanine-4-hydroxylase: H3N35_18980.
